A KEGG organism pathway
Organism: Kingella potus (Prokaryotes > Bacteria > Betaproteobacteria > Kingella)
Genes are placed on KEGG's reference pathway by orthology. The organism may not use every step.

Reaction sequence 1 (genes listed for only part of it)
1) Acetyl-CoA + Oxaloacetate <=> Citrate. Reaction R00351. No gene is listed for this step.
2) Citrate <=> cis-Aconitate. Reaction R01325. No gene is listed for this step.
3) cis-Aconitate <=> Isocitrate. Reaction R01900. No gene is listed for this step.
4) Isocitrate => Glyoxylate. Isocitrate <=> Succinate + Glyoxylate (R00479, EC 4.1.3.1). Catalysed by isocitrate/methylisocitrate lyase: LVJ84_06515.
5) Acetyl-CoA + Glyoxylate <=> (S)-Malate. (S)-Malate + CoA <=> Acetyl-CoA + H2O + Glyoxylate (R00472, EC 2.3.3.9). Catalysed by malate synthase: LVJ84_06495.
6) (S)-Malate <=> Oxaloacetate. (S)-Malate + NAD+ <=> Oxaloacetate + NADH + H+ (R00342, EC 1.1.1.37). Catalysed by malate dehydrogenase: LVJ84_03670.

Further reactions
2-Phosphoglycolate => Glycolate. 2-Phosphoglycolate + H2O <=> Glycolate + Orthophosphate (R01334, EC 3.1.3.18). Catalysed by phosphoglycolate phosphatase: LVJ84_02840, LVJ84_13705.
Glycine => L-Serine. 5,10-Methylenetetrahydrofolate + Glycine + H2O <=> Tetrahydrofolate + L-Serine (R00945, EC 2.1.2.1). Catalysed by glycine hydroxymethyltransferase: LVJ84_02640.
Hydroxypyruvate => D-Glycerate. D-Glycerate + NAD+ <=> Hydroxypyruvate + NADH + H+ (R01388, EC 1.1.1.29). Catalysed by glycerate dehydrogenase: LVJ84_00475.
Glycine => Ammonia. Glycine + Tetrahydrofolate + NAD+ <=> 5,10-Methylenetetrahydrofolate + Ammonia + CO2 + NADH + H+ (R01221, EC 1.4.1.27). Catalysed by dihydrolipoyl dehydrogenase: lpdA (LVJ84_05900), LVJ84_12170; glycine cleavage system H protein: gcvH (LVJ84_09515).
Glycolate <=> Glyoxylate. Glycolate + NAD+ <=> Glyoxylate + NADH + H+ (R00717, EC 1.1.1.29). Catalysed by glycerate dehydrogenase: LVJ84_00475.

Name of this pathway: Glyoxylate and dicarboxylate metabolism - Kingella potus
KEGG pathway kpot00630
Class: Metabolism > Carbohydrate metabolism
